TCA cycle IV (2-oxoglutarate decarboxylase) in Globisporangium ultimum
Subsystem of 16bestgem Pythium ultimum, a genome-scale metabolic model of Globisporangium ultimum. It holds 6 reactions and 21 genes.

reaction | equation | compartment | EC | gene rule | PMID
FUMHYDR-RXN: (S)-Malate hydro-lyase | (S)-malate <-> fumarate + H2O | cytosol | - | (PYU1_T008892) or (PYU1_T012757) or (PYU1_T012533) or (PYU1_T007589) or (PYU1_T012533 and PYU1_T007589) or (PYU1_T009125) | -
RXN-14971: succinate dehydrogenase (ubiquinone) | an electron-transfer quinone + succinate <-> an electron-transfer quinol + fumarate | cytosol | - | (PYU1_T008824 and PYU1_T008823) or (PYU1_T003423) or (PYU1_T005086) or (PYU1_T002824) or (PYU1_T009274) or (PYU1_T003343) | -
ISOCITDEH-RXN: IDH (ambiguous) | D-threo-isocitrate + NADP+ <-> 2-oxoglutarate + CO2 + NADPH | cytosol | - | (PYU1_T009706 and PYU1_T010613) or (PYU1_T009706) or (PYU1_T010613) | -
MALATE-DEH-RXN: (S)-malate:NAD+ oxidoreductase | (S)-malate + NAD+ <-> oxaloacetate + NADH + H+ | cytosol | - | (PYU1_T008170) or (PYU1_T007359) or (PYU1_T003306) or (PYU1_T013556) | -
CITSYN-RXN: Citrate oxaloacetate-lyase ((pro-3S)-CH2COO- -> acetyl-CoA) | acetyl-CoA + H2O + oxaloacetate -> citrate + CoA + H+ | cytosol | - | PYU1_T005735 | -
SUCCSEMIALDDEHYDROG-RXN: Succinate-semialdehyde:NADP+ oxidoreductase | succinate semialdehyde + NADP+ + H2O -> succinate + NADPH + 2 H+ | cytosol | - | (PYU1_T012070) or (PYU1_T007591) | -